A KEGG organism pathway
Organism: Phalacrocorax carbo (great cormorant) (Eukaryotes > Animals > Birds > other Neoaves)
The steps and any description are KEGG's general ones. This genome's genes are matched to them by orthology.

[Reaction sequence 1 (genes listed for only part of it)]
(1) L-Leucine <=> 4-Methyl-2-oxopentanoate. L-Leucine + 2-Oxoglutarate <=> 4-Methyl-2-oxopentanoate + L-Glutamate (R01090, EC 2.6.1.42). Catalysed by branched-chain amino acid aminotransferase: BCAT1 (104050135).
(2) 4-Methyl-2-oxopentanoate + Enzyme N6-(lipoyl)lysine => [Dihydrolipoyllysine-residue (2-methylpropanoyl)transferase] S-(3-methylbutanoyl)dihydrolipoyllysine. 4-Methyl-2-oxopentanoate + Thiamin diphosphate <=> 3-Methyl-1-hydroxybutyl-ThPP + CO2 (R07601, EC 1.2.4.4). Catalysed by 2-oxoisovalerate dehydrogenase E1 component subunit beta: BCKDHB (104041475). Then: 3-Methyl-1-hydroxybutyl-ThPP + Enzyme N6-(lipoyl)lysine <=> [Dihydrolipoyllysine-residue (2-methylpropanoyl)transferase] S-(3-methylbutanoyl)dihydrolipoyllysine + Thiamin diphosphate (R07602, EC 1.2.4.4). Catalysed by 2-oxoisovalerate dehydrogenase E1 component subunit beta: BCKDHB.
(3) [Dihydrolipoyllysine-residue (2-methylpropanoyl)transferase] S-(3-methylbutanoyl)dihydrolipoyllysine => 3-Methylbutanoyl-CoA + Enzyme N6-(dihydrolipoyl)lysine. 3-Methylbutanoyl-CoA + Enzyme N6-(dihydrolipoyl)lysine <=> CoA + [Dihydrolipoyllysine-residue (2-methylpropanoyl)transferase] S-(3-methylbutanoyl)dihydrolipoyllysine (R04097, EC 2.3.1.168). Catalysed by 2-oxoisovalerate dehydrogenase E2 component (dihydrolipoyl transacylase): DBT (104041263).
(4) Enzyme N6-(dihydrolipoyl)lysine => Enzyme N6-(lipoyl)lysine. Enzyme N6-(dihydrolipoyl)lysine + NAD+ <=> Enzyme N6-(lipoyl)lysine + NADH + H+ (R07618, EC 1.8.1.4). Catalysed by dihydrolipoyl dehydrogenase: DLD (104044344).
(5) From the product of step 3: 3-Methylbutanoyl-CoA => 3-Methylcrotonyl-CoA. 3-Methylbutanoyl-CoA + FAD <=> 3-Methylcrotonyl-CoA + FADH2 (R04095, EC 1.3.8.4, 1.3.8.7). Catalysed by acyl-CoA dehydrogenase: ACADM (104042294); isovaleryl-CoA dehydrogenase: IVD (104044734).
(6) 3-Methylcrotonyl-CoA => 3-Methylglutaconyl-CoA. ATP + 3-Methylcrotonyl-CoA + HCO3- <=> ADP + Orthophosphate + 3-Methylglutaconyl-CoA (R04138, EC 6.4.1.4). Catalysed by 3-methylcrotonyl-CoA carboxylase alpha subunit: MCCC1 (104044178); 3-methylcrotonyl-CoA carboxylase beta subunit: MCCC2 (104045272), 104049867.
(7) 3-Methylglutaconyl-CoA <=> (S)-3-Hydroxy-3-methylglutaryl-CoA. Reaction R02085. No gene is listed for this step.
(8) (S)-3-Hydroxy-3-methylglutaryl-CoA => Acetoacetate. (S)-3-Hydroxy-3-methylglutaryl-CoA <=> Acetyl-CoA + Acetoacetate (R01360, EC 4.1.3.4). Catalysed by hydroxymethylglutaryl-CoA lyase: HMGCL (104039544), HMGCLL1 (104048260).

[Reaction sequence 2]
(1) Propanoyl-CoA => (S)-Methylmalonyl-CoA. ATP + Propanoyl-CoA + HCO3- <=> ADP + Orthophosphate + (S)-Methylmalonyl-CoA (R01859, EC 6.4.1.3). Catalysed by propionyl-CoA carboxylase beta subunit: PCCB (104051401).
(2) (S)-Methylmalonyl-CoA <=> (R)-Methylmalonyl-CoA. (R)-Methylmalonyl-CoA <=> (S)-Methylmalonyl-CoA (R02765, EC 5.1.99.1). Catalysed by methylmalonyl-CoA/ethylmalonyl-CoA epimerase: MCEE (104048391).
(3) (R)-Methylmalonyl-CoA <=> Succinyl-CoA (R00833, EC 5.4.99.2). Catalysed by methylmalonyl-CoA mutase: MMUT (104041007).

[Further reactions]
- 3-Methyl-2-oxobutanoic acid + Thiamin diphosphate => 2-Methyl-1-hydroxypropyl-ThPP. 3-Methyl-2-oxobutanoic acid + Thiamin diphosphate <=> 2-Methyl-1-hydroxypropyl-ThPP + CO2 (R07599, EC 1.2.4.4). Catalysed by 2-oxoisovalerate dehydrogenase E1 component subunit beta: BCKDHB.
- 2-Methyl-1-hydroxypropyl-ThPP + Enzyme N6-(lipoyl)lysine <=> [Dihydrolipoyllysine-residue (2-methylpropanoyl)transferase] S-(2-methylpropanoyl)dihydrolipoyllysine + Thiamin diphosphate (R07600, EC 1.2.4.4). Catalysed by 2-oxoisovalerate dehydrogenase E1 component subunit beta: BCKDHB.
- (S)-3-Methyl-2-oxopentanoic acid + Thiamin diphosphate => 2-Methyl-1-hydroxybutyl-ThPP. (S)-3-Methyl-2-oxopentanoic acid + Thiamin diphosphate <=> 2-Methyl-1-hydroxybutyl-ThPP + CO2 (R07603, EC 1.2.4.4). Catalysed by 2-oxoisovalerate dehydrogenase E1 component subunit beta: BCKDHB.
- Enzyme N6-(lipoyl)lysine + 2-Methyl-1-hydroxybutyl-ThPP => [Dihydrolipoyllysine-residue (2-methylpropanoyl)transferase] S-(2-methylbutanoyl)dihydrolipoyllysine + Thiamin diphosphate. 2-Methyl-1-hydroxybutyl-ThPP + Enzyme N6-(lipoyl)lysine <=> [Dihydrolipoyllysine-residue (2-methylpropanoyl)transferase] S-(2-methylbutanoyl)dihydrolipoyllysine + Thiamin diphosphate (R07604, EC 1.2.4.4). Catalysed by 2-oxoisovalerate dehydrogenase E1 component subunit beta: BCKDHB.
- [Dihydrolipoyllysine-residue (2-methylpropanoyl)transferase] S-(2-methylbutanoyl)dihydrolipoyllysine => (S)-2-Methylbutanoyl-CoA + Enzyme N6-(dihydrolipoyl)lysine. (S)-2-Methylbutanoyl-CoA + Enzyme N6-(dihydrolipoyl)lysine <=> CoA + [Dihydrolipoyllysine-residue (2-methylpropanoyl)transferase] S-(2-methylbutanoyl)dihydrolipoyllysine (R03174, EC 2.3.1.168). Catalysed by 2-oxoisovalerate dehydrogenase E2 component (dihydrolipoyl transacylase): DBT.
- (S)-2-Methylbutanoyl-CoA => 2-Methylbut-2-enoyl-CoA. (S)-2-Methylbutanoyl-CoA + Acceptor <=> 2-Methylbut-2-enoyl-CoA + Reduced acceptor (R03172, EC 1.3.8.1, 1.3.8.5, 1.3.8.7). Catalysed by butyryl-CoA dehydrogenase: ACADS (104049567); acyl-CoA dehydrogenase: ACADM; short-chain 2-methylacyl-CoA dehydrogenase: ACADSB (104047067).
- 2-Methylbut-2-enoyl-CoA => (2S,3S)-3-Hydroxy-2-methylbutanoyl-CoA. (2S,3S)-3-Hydroxy-2-methylbutanoyl-CoA <=> 2-Methylbut-2-enoyl-CoA + H2O (R04204, EC 4.2.1.17). Catalysed by enoyl-CoA hydratase / 3-hydroxyacyl-CoA dehydrogenase / 3,2-trans-enoyl-CoA isomerase: EHHADH (104052498); enoyl-CoA hydratase / long-chain 3-hydroxyacyl-CoA dehydrogenase: HADHA (104039497).
- (2S,3S)-3-Hydroxy-2-methylbutanoyl-CoA <=> 2-Methylacetoacetyl-CoA. (2S,3S)-3-Hydroxy-2-methylbutanoyl-CoA + NAD+ <=> 2-Methylacetoacetyl-CoA + NADH + H+ (R04203, EC 1.1.1.35). Catalysed by 3-hydroxyacyl-CoA dehydrogenase: HADH (104042543); enoyl-CoA hydratase / 3-hydroxyacyl-CoA dehydrogenase / 3,2-trans-enoyl-CoA isomerase: EHHADH.
- 2-Methylacetoacetyl-CoA => Propanoyl-CoA + Acetyl-CoA. Propanoyl-CoA + Acetyl-CoA <=> CoA + 2-Methylacetoacetyl-CoA (R00927, EC 2.3.1.16). Catalysed by acetyl-CoA acyltransferase 2: ACAA2 (104041008); acetyl-CoA acyltransferase: HADHB (104050099); acetyl-CoA acyltransferase 1: ACAA1 (104046689).
- Acetyl-CoA <=> Acetoacetyl-CoA. 2 Acetyl-CoA <=> CoA + Acetoacetyl-CoA (R00238, EC 2.3.1.16, 2.3.1.9). Catalysed by acetyl-CoA C-acetyltransferase: ACAT1 (104039647), ACAT2 (104047130); acetyl-CoA acyltransferase 2: ACAA2; acetyl-CoA acyltransferase: HADHB; acetyl-CoA acyltransferase 1: ACAA1.
- Acetyl-CoA + Acetoacetyl-CoA => (S)-3-Hydroxy-3-methylglutaryl-CoA. (S)-3-Hydroxy-3-methylglutaryl-CoA + CoA <=> Acetyl-CoA + H2O + Acetoacetyl-CoA (R01978, EC 2.3.3.10). Catalysed by hydroxymethylglutaryl-CoA synthase: HMGCS1 (104040941), HMGCS2 (104048514).
- [Dihydrolipoyllysine-residue (2-methylpropanoyl)transferase] S-(2-methylpropanoyl)dihydrolipoyllysine => 2-Methylpropanoyl-CoA + Enzyme N6-(dihydrolipoyl)lysine. 2-Methylpropanoyl-CoA + Enzyme N6-(dihydrolipoyl)lysine <=> CoA + [Dihydrolipoyllysine-residue (2-methylpropanoyl)transferase] S-(2-methylpropanoyl)dihydrolipoyllysine (R02662, EC 2.3.1.168). Catalysed by 2-oxoisovalerate dehydrogenase E2 component (dihydrolipoyl transacylase): DBT.
- 2-Methylpropanoyl-CoA => 2-Methylprop-2-enoyl-CoA. 2-Methylpropanoyl-CoA + Acceptor <=> 2-Methylprop-2-enoyl-CoA + Reduced acceptor (R02661, EC 1.3.8.1, 1.3.8.5, 1.3.8.7, 1.3.99.-). Catalysed by butyryl-CoA dehydrogenase: ACADS; acyl-CoA dehydrogenase: ACADM; short-chain 2-methylacyl-CoA dehydrogenase: ACADSB; isobutyryl-CoA dehydrogenase: ACAD8 (104051370).
- 2-Methylprop-2-enoyl-CoA => (S)-3-Hydroxyisobutyryl-CoA. 2-Methylprop-2-enoyl-CoA + H2O <=> (S)-3-Hydroxyisobutyryl-CoA (R04224, EC 4.2.1.17). Catalysed by enoyl-CoA hydratase / 3-hydroxyacyl-CoA dehydrogenase / 3,2-trans-enoyl-CoA isomerase: EHHADH; enoyl-CoA hydratase / long-chain 3-hydroxyacyl-CoA dehydrogenase: HADHA.
- (S)-3-Hydroxyisobutyryl-CoA => (S)-3-Hydroxyisobutyrate. (S)-3-Hydroxyisobutyryl-CoA + H2O <=> CoA + (S)-3-Hydroxyisobutyrate (R05064, EC 3.1.2.4). Catalysed by 3-hydroxyisobutyryl-CoA hydrolase: HIBCH (104051315).
- (S)-3-Hydroxyisobutyrate <=> (S)-Methylmalonate semialdehyde. (S)-3-Hydroxyisobutyrate + NAD+ <=> (S)-Methylmalonate semialdehyde + NADH + H+ (R05066, EC 1.1.1.31). Catalysed by 3-hydroxyisobutyrate dehydrogenase: HIBADH (104045956).
- (S)-Methylmalonate semialdehyde => Methylmalonate. (S)-Methylmalonate semialdehyde + NAD+ + H2O <=> Methylmalonate + NADH + H+ (R03869, EC 1.2.1.3). Catalysed by aldehyde dehydrogenase (NAD+): ALDH3A2 (104046417), ALDH2 (104051252); aldehyde dehydrogenase family 9 member A1: ALDH9A1 (104051486); aldehyde dehydrogenase family 7 member A1: ALDH7A1 (104039802).
- Methylmalonate => (R)-Methylmalonyl-CoA. Methylmalonate + CoA + ATP <=> (R)-Methylmalonyl-CoA + AMP + Diphosphate (R03383, EC 6.2.1.-). Catalysed by malonyl-CoA/methylmalonyl-CoA synthetase: ACSF3 (104052872).
- (S)-Methylmalonate semialdehyde => Methylmalonate. Methylmalonate + Hydrogen peroxide <=> (S)-Methylmalonate semialdehyde + Oxygen + H2O (R03871, EC 1.2.3.1). Catalysed by aldehyde oxidase: AOX1 (104053673).
- 3-Methylcrotonyl-CoA <=> 3-Hydroxyisovaleryl-CoA. 3-Hydroxyisovaleryl-CoA <=> 3-Methylcrotonyl-CoA + H2O (R04137, EC 4.2.1.17). Catalysed by enoyl-CoA hydratase / 3-hydroxyacyl-CoA dehydrogenase / 3,2-trans-enoyl-CoA isomerase: EHHADH; enoyl-CoA hydratase / long-chain 3-hydroxyacyl-CoA dehydrogenase: HADHA.
- L-Valine <=> 3-Methyl-2-oxobutanoic acid. L-Valine + 2-Oxoglutarate <=> 3-Methyl-2-oxobutanoic acid + L-Glutamate (R01214, EC 2.6.1.42). Catalysed by branched-chain amino acid aminotransferase: BCAT1.
- (R)-3-Amino-2-methylpropanoate <=> 2-Methyl-3-oxopropanoate. (R)-3-Amino-2-methylpropanoate + Pyruvate <=> 2-Methyl-3-oxopropanoate + L-Alanine (R02050, EC 2.6.1.40). Catalysed by alanine-glyoxylate transaminase / (R)-3-amino-2-methylpropionate-pyruvate transaminase: AGXT2 (104042149).
- 2-Methyl-3-oxopropanoate => Propanoyl-CoA. 2-Methyl-3-oxopropanoate + CoA + NAD+ <=> Propanoyl-CoA + CO2 + NADH + H+ (R00922, EC 1.2.1.27). Catalysed by malonate-semialdehyde dehydrogenase (acetylating) / methylmalonate-semialdehyde dehydrogenase: ALDH6A1 (104040248).
- L-Isoleucine => (S)-3-Methyl-2-oxopentanoic acid. L-Isoleucine + H2O + Oxygen <=> (S)-3-Methyl-2-oxopentanoic acid + Ammonia + Hydrogen peroxide (R02197, EC 1.4.3.2). Catalysed by L-amino-acid oxidase: 104047030.
- L-Isoleucine <=> (S)-3-Methyl-2-oxopentanoic acid. L-Isoleucine + 2-Oxoglutarate <=> (S)-3-Methyl-2-oxopentanoic acid + L-Glutamate (R02199, EC 2.6.1.42). Catalysed by branched-chain amino acid aminotransferase: BCAT1.
- L-3-Aminoisobutanoate <=> (S)-Methylmalonate semialdehyde. L-3-Aminoisobutanoate + 2-Oxoglutarate <=> (S)-Methylmalonate semialdehyde + L-Glutamate (R04188, EC 2.6.1.22). Catalysed by 4-aminobutyrate aminotransferase / (S)-3-amino-2-methylpropionate transaminase: ABAT (104047964).

Name of this pathway: Valine, leucine and isoleucine degradation - Phalacrocorax carbo (great cormorant)
KEGG pathway pcao00280
Class: Metabolism > Amino acid metabolism
